AGORA2 Anaerococcus vaginalis ATCC 51170: Drug metabolism
Organism: Anaerococcus vaginalis ATCC 51170
4 reactions and 2 genes.

- Chloramphenicol + H+ + NADPH <=> H2O + NADP+ + Nitrosochloramphenicol in the cytosol. Chloramphenicol Microbiota nitroreduction, encoded by 655811.4.1233.peg.
- Clonazepam + 3 H+ + 3 NADPH <=> 7-Aminoclonazepam + 2 H2O + 3 NADP+ in the cytosol. Clonazepam Microbiota nitroreduction, encoded by 655811.4.1233.peg.
- Gemcitabine + H2O + H+ => 2,2-Difluorodeoxyuridine + Ammonium in the cytosol. Cytidine Deaminase (Gemcitabine), encoded by 655811.4.570.peg.
- 3 H+ + 3 NADPH + Nitrazepam, Benzalin, Neozepam <=> 7-Amino Nitrozepam + 2 H2O + 3 NADP+ in the cytosol. Nitrazepam Microbiota nitroreduction, encoded by 655811.4.1233.peg.

Genes: 655811.4.1233.peg, 655811.4.570.peg